Fructose and mannose metabolism - Bacteroides caccae
KEGG pathway bcac00051
Organism: Bacteroides caccae (Prokaryotes > Bacteria > Bacteroidota > Bacteroides)
Derived from the reference map by orthology, which does not show that the pathway is active here.
Class: Metabolism > Carbohydrate metabolism

[GDP-Man biosynthesis, Man => GDP-Man (module M01015, complete in this genome)]
Step 1: D-Mannose => D-Mannose 6-phosphate. ATP + D-Mannose <=> ADP + D-Mannose 6-phosphate (R01326, EC 2.7.1.1). Catalysed by hexokinase: CGC64_17260.
Step 2: D-Mannose 6-phosphate <=> D-Mannose 1-phosphate (R01818, EC 5.4.2.8). Catalysed by phosphomannomutase: glmM (CGC64_06505).
Step 3: D-Mannose 1-phosphate => GDP-mannose. GTP + D-Mannose 1-phosphate <=> Diphosphate + GDP-mannose (R00885, EC 2.7.7.13). Catalysed by mannose-1-phosphate guanylyltransferase: CGC64_02210, CGC64_11790.

[GDP-L-Fuc biosynthesis, GDP-Man => GDP-L-Fuc (module M01016, complete in this genome)]
Step 1: GDP-mannose => GDP-4-dehydro-6-deoxy-D-mannose. GDP-mannose <=> GDP-4-dehydro-6-deoxy-D-mannose + H2O (R00888, EC 4.2.1.47). Catalysed by GDPmannose 4,6-dehydratase: gmd (CGC64_18475), gmd (CGC64_11310).
Step 2: GDP-4-dehydro-6-deoxy-D-mannose => GDP-L-fucose. GDP-L-fucose + NADP+ <=> GDP-4-dehydro-6-deoxy-D-mannose + NADPH + H+ (R05692, EC 1.1.1.271). Catalysed by GDP-L-fucose synthase: CGC64_18470, CGC64_11305.

[Further reactions]
- D-Fructose 6-phosphate <=> D-Mannose 6-phosphate. D-Mannose 6-phosphate <=> D-Fructose 6-phosphate (R00772, EC 5.3.1.8). Catalysed by mannose-6-phosphate isomerase: CGC64_10375.
- D-Fructose => D-Fructose 6-phosphate. ATP + D-Fructose <=> ADP + D-Fructose 6-phosphate (R00760, EC 2.7.1.1, 2.7.1.4). Catalysed by hexokinase: CGC64_17260; fructokinase: CGC64_16865, CGC64_04050.
- D-Fructose 6-phosphate => D-Fructose 1,6-bisphosphate. ATP + D-Fructose 6-phosphate <=> ADP + D-Fructose 1,6-bisphosphate (R00756, EC 2.7.1.11). Catalysed by 6-phosphofructokinase 1: pfkA (CGC64_18180); ATP-dependent phosphofructokinase / diphosphate-dependent phosphofructokinase: CGC64_04325.
- D-Fructose 1,6-bisphosphate => D-Fructose 6-phosphate. D-Fructose 1,6-bisphosphate + H2O <=> D-Fructose 6-phosphate + Orthophosphate (R00762, EC 3.1.3.11). Catalysed by fructose-1,6-bisphosphatase III: CGC64_11290.
- D-Fructose 6-phosphate <=> D-Fructose 1,6-bisphosphate. Diphosphate + D-Fructose 6-phosphate <=> Orthophosphate + D-Fructose 1,6-bisphosphate (R00764, EC 2.7.1.90). Catalysed by diphosphate-dependent phosphofructokinase: CGC64_10195; ATP-dependent phosphofructokinase / diphosphate-dependent phosphofructokinase: CGC64_04325.
- D-Fructose 1,6-bisphosphate <=> D-Glyceraldehyde 3-phosphate. D-Fructose 1,6-bisphosphate <=> Glycerone phosphate + D-Glyceraldehyde 3-phosphate (R01068, EC 4.1.2.13). Catalysed by fructose-bisphosphate aldolase, class II: fba (CGC64_16680); fructose-bisphosphate aldolase, class I: CGC64_16405.
- D-Glyceraldehyde 3-phosphate <=> Glycerone phosphate (R01015, EC 5.3.1.1). Catalysed by triosephosphate isomerase (TIM): CGC64_06350.
- D-Fructose 1-phosphate <=> Glycerone phosphate + D-Glyceraldehyde (R02568, EC 4.1.2.13). Catalysed by fructose-bisphosphate aldolase, class II: fba; fructose-bisphosphate aldolase, class I: CGC64_16405.
- Fructan => D-Fructose. Fructan(n+1) + H2O <=> D-Fructose + Fructan(n) (R00879, EC 3.2.1.80). Catalysed by fructan beta-fructosidase: CGC64_16875, CGC64_16900.
- L-Rhamnose <=> L-Rhamnulose (R02437, EC 5.3.1.14). Catalysed by L-rhamnose isomerase: CGC64_05720.
- L-Rhamnulose => L-Rhamnulose 1-phosphate. ATP + L-Rhamnulose <=> ADP + L-Rhamnulose 1-phosphate (R03014, EC 2.7.1.5). Catalysed by rhamnulokinase: CGC64_09820, rhaB (CGC64_05715).
- L-Rhamnulose 1-phosphate => (S)-Lactaldehyde + Glycerone phosphate. L-Rhamnulose 1-phosphate <=> Glycerone phosphate + (S)-Lactaldehyde (R02263, EC 4.1.2.19). Catalysed by rhamnulose-1-phosphate aldolase: CGC64_05730.
- alpha-D-Glucose <=> D-Fructose (R00878, EC 5.3.1.5). Catalysed by xylose isomerase: xylA (CGC64_13310).
- L-Fucose <=> L-Fuculose (R03163, EC 5.3.1.25, 5.3.1.3). Catalysed by L-fucose/D-arabinose isomerase: fucI (CGC64_09830).
- D-Allose 6-phosphate <=> D-Allulose 6-phosphate (R09030, EC 5.3.1.6). Catalysed by ribose 5-phosphate isomerase B: rpiB (CGC64_10310).

[Modules complete in this genome]
- GDP-L-Fuc biosynthesis, GDP-Man => GDP-L-Fuc (M01016)
- GDP-Man biosynthesis, Man => GDP-Man (M01015)
- GDP-Man biosynthesis, Fru-6P => GDP-Man (M01000)
